Organism: Aspergillus sergii. Proteins placed by automatic annotation (unreviewed entries).

Sub-pathway: acetate and pyruvate from L-glutamate
Step 2 of 4: methylaspartate ammonia-lyase (EC 4.3.1.2). Genes: BDV39DRAFT_216570 (A0A5N6XGP1)
  (2S,3S)-3-methyl-L-aspartate = mesaconate + NH4(+) [RHEA:12829]

Pathway: L-glutamate degradation via mesaconate pathway (amino-acid degradation) in Aspergillus sergii.
